# Inositol phosphate metabolism - Streptomyces glycanivorans
KEGG pathway sgly00562
Organism: Streptomyces glycanivorans (Prokaryotes > Bacteria > Actinomycetota > Streptomyces)
Genes are placed on KEGG's reference pathway by orthology. The organism may not use every step.
Only part of this genome's gene assignments is listed here.
Class: Metabolism > Carbohydrate metabolism

Reactions
1-Phosphatidyl-D-myo-inositol => Inositol 1-phosphate. 1-Phosphatidyl-D-myo-inositol + H2O <=> Inositol 1-phosphate + 1,2-Diacyl-sn-glycerol (R03332, EC 3.1.4.3). Catalysed by phospholipase C: P8A20_35660.
3-Oxopropanoate => Acetyl-CoA. 3-Oxopropanoate + CoA + NAD+ <=> Acetyl-CoA + CO2 + NADH + H+ (R00705, EC 1.2.1.18, 1.2.1.27). Catalysed by malonate-semialdehyde dehydrogenase (acetylating) / methylmalonate-semialdehyde dehydrogenase: mmsA (P8A20_23640).
3-Oxopropanoate => Acetyl-CoA. 3-Oxopropanoate + CoA + NADP+ <=> Acetyl-CoA + CO2 + NADPH + H+ (R00706, EC 1.2.1.18). Catalysed by malonate-semialdehyde dehydrogenase (acetylating) / methylmalonate-semialdehyde dehydrogenase: mmsA.
